Organism: Amycolatopsis suaedae. Proteins placed by automatic annotation (unreviewed entries).

Sub-pathway: L-homoserine from L-aspartate
Step 1 of 3: aspartate kinase (EC 2.7.2.4). Genes: EWH70_05895 (A0A4Q7JC15)
  L-aspartate + ATP = 4-phospho-L-aspartate + ADP [RHEA:23776]
Step 2 of 3: aspartate-semialdehyde dehydrogenase (EC 1.2.1.11). Genes: asd (EWH70_05900, A0A4Q7JC31)
  L-aspartate 4-semialdehyde + phosphate + NADP(+) = 4-phospho-L-aspartate + NADPH + H(+) [RHEA:24284]
Step 3 of 3: homoserine dehydrogenase (EC 1.1.1.3). Genes: EWH70_27695 (A0A4Q7J1Y7)
  L-homoserine + NAD(+) = L-aspartate 4-semialdehyde + NADH + H(+) [RHEA:15757]
  L-homoserine + NADP(+) = L-aspartate 4-semialdehyde + NADPH + H(+) [RHEA:15761]

Sub-pathway: L-methionine from L-homocysteine (MetE route)
Step 1 of 1: 5-methyltetrahydropteroyltriglutamate--homocysteine S-methyltransferase (EC 2.1.1.14). Genes: metE (EWH70_01110, A0A4Q7JFP5)
  5-methyltetrahydropteroyltri-L-glutamate + L-homocysteine = tetrahydropteroyltri-L-glutamate + L-methionine [RHEA:21196]

Sub-pathway: L-methionine from L-homocysteine (MetH route)
Step 1 of 1: methionine synthase (EC 2.1.1.13). Genes: metH (EWH70_10950, A0A4Q7J7N5)
  (6S)-5-methyl-5,6,7,8-tetrahydrofolate + L-homocysteine = (6S)-5,6,7,8-tetrahydrofolate + L-methionine [RHEA:11172]

Pathway: L-methionine biosynthesis via de novo pathway (amino-acid biosynthesis) in Amycolatopsis suaedae.
